Organism: Amycolatopsis thermoflava. Proteins placed by automatic annotation (unreviewed entries).

Sub-pathway: D-ribose 5-phosphate from beta-D-ribopyranose
Step 2 of 2: ribokinase (EC 2.7.1.15). Genes: rbsK (EDD35_1054, A0A3N2GQ68)
  D-ribose + ATP = D-ribose 5-phosphate + ADP + H(+) [RHEA:13697]

Pathway: D-ribose degradation (carbohydrate metabolism) in Amycolatopsis thermoflava.
